Pathway: Peptidoglycan biosynthesis - Mucilaginibacter xinganensis
KEGG pathway muc00550
Organism: Mucilaginibacter xinganensis (Prokaryotes > Bacteria > Bacteroidota > Mucilaginibacter)
Derived from the reference map by orthology, which does not show that the pathway is active here.
Class: Metabolism > Glycan biosynthesis and metabolism

[Reactions]
  UDP-N-acetyl-alpha-D-glucosamine => UDP-N-acetyl-3-(1-carboxyvinyl)-D-glucosamine. Phosphoenolpyruvate + UDP-N-acetyl-alpha-D-glucosamine <=> UDP-N-acetyl-3-(1-carboxyvinyl)-D-glucosamine + Orthophosphate (R00660, EC 2.5.1.7). Catalysed by UDP-N-acetylglucosamine 1-carboxyvinyltransferase: MuYL_1949.
  UDP-N-acetyl-3-(1-carboxyvinyl)-D-glucosamine => UDP-N-acetylmuramate. UDP-N-acetylmuramate + NAD+ <=> UDP-N-acetyl-3-(1-carboxyvinyl)-D-glucosamine + NADH + H+ (R03191, EC 1.3.1.98). Catalysed by UDP-N-acetylmuramate dehydrogenase: MuYL_4791.
  UDP-N-acetylmuramate => UDP-N-acetylmuramoyl-L-alanine. ATP + UDP-N-acetylmuramate + L-Alanine <=> ADP + Orthophosphate + UDP-N-acetylmuramoyl-L-alanine (R03193, EC 6.3.2.8). Catalysed by UDP-N-acetylmuramate--alanine ligase: MuYL_4015.
  UDP-N-acetylmuramoyl-L-alanine => UDP-N-acetylmuramoyl-L-alanyl-D-glutamate. ATP + UDP-N-acetylmuramoyl-L-alanine + D-Glutamate <=> ADP + Orthophosphate + UDP-N-acetylmuramoyl-L-alanyl-D-glutamate (R02783, EC 6.3.2.9). Catalysed by UDP-N-acetylmuramoylalanine--D-glutamate ligase: MuYL_4018.
  UDP-N-acetylmuramoyl-L-alanyl-gamma-D-glutamyl-L-lysine + D-Alanyl-D-alanine => UDPMurNAc(oyl-L-Ala-D-gamma-Glu-L-Lys-D-Ala-D-Ala). ATP + UDP-N-acetylmuramoyl-L-alanyl-gamma-D-glutamyl-L-lysine + D-Alanyl-D-alanine <=> ADP + Orthophosphate + UDPMurNAc(oyl-L-Ala-D-gamma-Glu-L-Lys-D-Ala-D-Ala) (R04573, EC 6.3.2.10). Catalysed by Alr-MurF fusion protein: MuYL_3083; UDP-N-acetylmuramoyl-tripeptide--D-alanyl-D-alanine ligase: MuYL_1619.
  UDPMurNAc(oyl-L-Ala-D-gamma-Glu-L-Lys-D-Ala-D-Ala) + di-trans,poly-cis-Undecaprenyl phosphate => MurAc(oyl-L-Ala-D-gamma-Glu-L-Lys-D-Ala-D-Ala)-diphospho-undecaprenol. UDPMurNAc(oyl-L-Ala-D-gamma-Glu-L-Lys-D-Ala-D-Ala) + di-trans,poly-cis-Undecaprenyl phosphate <=> UMP + MurAc(oyl-L-Ala-D-gamma-Glu-L-Lys-D-Ala-D-Ala)-diphospho-undecaprenol (R05629, EC 2.7.8.13). Catalysed by phospho-N-acetylmuramoyl-pentapeptide-transferase: MuYL_4019.
  MurAc(oyl-L-Ala-D-gamma-Glu-L-Lys-D-Ala-D-Ala)-diphospho-undecaprenol => Undecaprenyl-diphospho-N-acetylmuramoyl-(N-acetylglucosamine)-L-alanyl-gamma-D-glutamyl-L-lysyl-D-alanyl-D-alanine. MurAc(oyl-L-Ala-D-gamma-Glu-L-Lys-D-Ala-D-Ala)-diphospho-undecaprenol + UDP-N-acetyl-alpha-D-glucosamine <=> Undecaprenyl-diphospho-N-acetylmuramoyl-(N-acetylglucosamine)-L-alanyl-gamma-D-glutamyl-L-lysyl-D-alanyl-D-alanine + UDP (R05662, EC 2.4.1.227). Catalysed by UDP-N-acetylglucosamine--N-acetylmuramyl-(pentapeptide) pyrophosphoryl-undecaprenol N-acetylglucosamine transferase: MuYL_4016.
  UDP-N-acetylmuramoyl-L-alanyl-D-glutamate => UDP-N-acetylmuramoyl-L-alanyl-gamma-D-glutamyl-meso-2,6-diaminopimelate. ATP + UDP-N-acetylmuramoyl-L-alanyl-D-glutamate + meso-2,6-Diaminoheptanedioate <=> ADP + Orthophosphate + UDP-N-acetylmuramoyl-L-alanyl-gamma-D-glutamyl-meso-2,6-diaminopimelate (R02788, EC 6.3.2.13). Catalysed by UDP-N-acetylmuramoyl-L-alanyl-D-glutamate--2,6-diaminopimelate ligase: MuYL_4020.
  UDP-N-acetylmuramoyl-L-alanyl-gamma-D-glutamyl-meso-2,6-diaminopimelate + D-Alanyl-D-alanine => UDP-N-acetylmuramoyl-L-alanyl-D-glutamyl-6-carboxy-L-lysyl-D-alanyl-D-alanine. ATP + UDP-N-acetylmuramoyl-L-alanyl-gamma-D-glutamyl-meso-2,6-diaminopimelate + D-Alanyl-D-alanine <=> ADP + Orthophosphate + UDP-N-acetylmuramoyl-L-alanyl-D-glutamyl-6-carboxy-L-lysyl-D-alanyl-D-alanine (R04617, EC 6.3.2.10). Catalysed by Alr-MurF fusion protein: MuYL_3083; UDP-N-acetylmuramoyl-tripeptide--D-alanyl-D-alanine ligase: MuYL_1619.
  UDP-N-acetylmuramoyl-L-alanyl-D-glutamyl-6-carboxy-L-lysyl-D-alanyl-D-alanine + di-trans,poly-cis-Undecaprenyl phosphate => Undecaprenyl-diphospho-N-acetylmuramoyl-L-alanyl-D-glutamyl-meso-2,6-diaminopimeloyl-D-alanyl-D-alanine. UDP-N-acetylmuramoyl-L-alanyl-D-glutamyl-6-carboxy-L-lysyl-D-alanyl-D-alanine + di-trans,poly-cis-Undecaprenyl phosphate <=> UMP + Undecaprenyl-diphospho-N-acetylmuramoyl-L-alanyl-D-glutamyl-meso-2,6-diaminopimeloyl-D-alanyl-D-alanine (R05630, EC 2.7.8.13). Catalysed by phospho-N-acetylmuramoyl-pentapeptide-transferase: MuYL_4019.
  Undecaprenyl-diphospho-N-acetylmuramoyl-L-alanyl-D-glutamyl-meso-2,6-diaminopimeloyl-D-alanyl-D-alanine => Undecaprenyl-diphospho-N-acetylmuramoyl-(N-acetylglucosamine)-L-alanyl-D-glutamyl-meso-2,6-diaminopimeloyl-D-alanyl-D-alanine. Undecaprenyl-diphospho-N-acetylmuramoyl-L-alanyl-D-glutamyl-meso-2,6-diaminopimeloyl-D-alanyl-D-alanine + UDP-N-acetyl-alpha-D-glucosamine <=> Undecaprenyl-diphospho-N-acetylmuramoyl-(N-acetylglucosamine)-L-alanyl-D-glutamyl-meso-2,6-diaminopimeloyl-D-alanyl-D-alanine + UDP (R05032, EC 2.4.1.227). Catalysed by UDP-N-acetylglucosamine--N-acetylmuramyl-(pentapeptide) pyrophosphoryl-undecaprenol N-acetylglucosamine transferase: MuYL_4016.
  UDP-N-acetyl-3-(1-carboxyvinyl)-D-glucosamine => UDP-N-acetylmuramate. UDP-N-acetylmuramate + NADP+ <=> UDP-N-acetyl-3-(1-carboxyvinyl)-D-glucosamine + NADPH + H+ (R03192, EC 1.3.1.98). Catalysed by UDP-N-acetylmuramate dehydrogenase: MuYL_4791.
  D-Alanine <=> D-Alanyl-D-alanine. ATP + 2 D-Alanine <=> ADP + Orthophosphate + D-Alanyl-D-alanine (R01150, EC 6.3.2.4). Catalysed by D-alanine-D-alanine ligase: MuYL_1617.
  trans,trans-Farnesyl diphosphate => di-trans,poly-cis-Undecaprenyl diphosphate. trans,trans-Farnesyl diphosphate + 8 Isopentenyl diphosphate <=> di-trans,poly-cis-Undecaprenyl diphosphate + 8 Diphosphate (R06447, EC 2.5.1.31). Catalysed by undecaprenyl diphosphate synthase: MuYL_1385.
  di-trans,poly-cis-Undecaprenyl diphosphate => di-trans,poly-cis-Undecaprenyl phosphate. di-trans,poly-cis-Undecaprenyl diphosphate + H2O <=> di-trans,poly-cis-Undecaprenyl phosphate + Orthophosphate (R05627, EC 3.6.1.27). Catalysed by undecaprenyl-diphosphatase: MuYL_0742.

[Other genes on the map]
  MuYL_4021: cell division protein [K03587; EC 3.4.16.4]
  MuYL_4017: peptidoglycan glycosyltransferase [K03588; EC 2.4.99.28]
  MuYL_1444: monofunctional biosynthetic peptidoglycan transglycosylase [K03814; EC 2.4.99.28]
  MuYL_0953: peptidase [K05366; EC 2.4.99.28, 3.4.16.4]
  MuYL_3153: penicillin-binding protein 1A [K05366; EC 2.4.99.28, 3.4.16.4]
  MuYL_2916: penicillin-binding protein 1C [K05367; EC 2.4.99.28]
  MuYL_3792: penicillin-binding protein 2 [K05515; EC 3.4.16.4]
  MuYL_3791: peptidoglycan glycosyltransferase [K05837; EC 2.4.99.28]
  MuYL_3887: D-alanyl-D-alanine carboxypeptidase/D-alanyl-D-alanine-endopeptidase [K07259; EC 3.4.16.4, 3.4.21.-]
  MuYL_4618: peptidase S13 [K07259; EC 3.4.16.4, 3.4.21.-]
  MuYL_4529: beta-N-acetylglucosaminidase [K21469; EC 3.4.16.4]
